Phenylalanine, tyrosine and tryptophan biosynthesis in unclassified Bacteroides (metagenomic species pangenome msp_0219)
Subsystem of Gut microbiome atlas model msp_0219, a genome-scale metabolic model of unclassified Bacteroides (metagenomic species pangenome msp_0219). It holds 18 reactions.
The model file names no subsystems; reactions are grouped by the subsystem or pathway that their identifiers have in BiGG, VMH, KEGG or MetaCyc, so a group may be only a fragment of its pathway.

reaction | equation | compartment | EC | gene rule | PMID
rxn00474: L-Serine hydro-lyase (adding indoleglycerol-phosphate) | L-Serine + indol -> H2O + L-Tryptophan | cytosol | 4.2.1.20 | - | -
rxn00490: L-Arogenate hydro-lyase (decarboxylating) | H+ + Pretyrosine -> H2O + CO2 + L-Phenylalanine | cytosol | 4.2.1.51, 4.2.1.91 | - | -
rxn01332: Phosphoenolpyruvate:D-erythrose-4-phosphate | H2O + Phosphoenolpyruvate + D-Erythrose4-phosphate -> Phosphate + H+ + DAHP | cytosol | 2.5.1.54, 4.1.2.15 | - | -
rxn02212: 2-Dehydro-3-deoxy-D-arabino-heptonate 7-phosphate phosphate-lyase | DAHP -> Phosphate + H+ + 5-Dehydroquinate | cytosol | 4.2.3.4, 4.6.1.3 | - | -
rxn02213: 3-Dehydroquinate hydro-lyase | 5-Dehydroquinate -> H2O + 3-Dehydroshikimate | cytosol | 4.2.1.10 | - | -
rxn01740: Shikimate:NADP+ 5-oxidoreductase | NADP + Shikimate <-> NADPH + H+ + 3-Dehydroshikimate | cytosol | 1.1.1.25, 1.1.1.282 | - | -
rxn01682: (1S,2R)-1-C-(indol-3-yl)glycerol 3-phosphate | Glyceraldehyde3-phosphate + indol -> Indoleglycerol phosphate | cytosol | 4.1.2.8, 4.2.1.20 | - | -
rxn01739: ATP:shikimate 3-phosphotransferase | ATP + Shikimate -> ADP + 3-phosphoshikimate | cytosol | 2.7.1.71 | - | -
rxn02476: Phosphoenolpyruvate:3-phosphoshikimate | Phosphoenolpyruvate + 3-phosphoshikimate <-> Phosphate + H+ + 5-O--1-Carboxyvinyl-3-phosphoshikimate | cytosol | 2.5.1.19 | - | -
rxn01255: 5-O-(1-Carboxyvinyl)-3-phosphoshikimate phosphate-lyase | 5-O--1-Carboxyvinyl-3-phosphoshikimate -> Phosphate + H+ + Chorismate | cytosol | 4.2.3.5 | - | -
rxn00726: Chorismate pyruvate-lyase (amino-accepting) | NH3 + Chorismate -> H2O + Pyruvate + H+ + Anthranilate | cytosol | 4.1.3.27 | - | -
rxn00791: N-(5-Phospho-D-ribosyl)anthranilate:pyrophosphate | Anthranilate + PRPP -> PPi + N-5-phosphoribosyl-anthranilate | cytosol | 2.4.2.18 | - | -
rxn02508: N-(5-Phospho-beta-D-ribosyl)anthranilate ketol-isomerase | N-5-phosphoribosyl-anthranilate <-> 1-(2-carboxyphenylamino)-1-deoxyribulose 5-phosphate | cytosol | 5.3.1.24 | - | -
rxn02507: 1-(2-Carboxyphenylamino)-1-deoxy-D-ribulose-5-phosphate | H+ + 1-(2-carboxyphenylamino)-1-deoxyribulose 5-phosphate -> H2O + CO2 + Indoleglycerol phosphate | cytosol | 4.1.1.48 | - | -
rxn00727: Chorismate pyruvate-lyase (amino-accepting) | L-Glutamine + Chorismate -> Pyruvate + L-Glutamate + H+ + Anthranilate | cytosol | 4.1.3.27 | - | -
rxn01256: Chorismate pyruvatemutase | Chorismate -> Prephenate | cytosol | 5.4.99.5 | - | -
rxn01000: Prephenate hydro-lyase (decarboxylating) | H+ + Prephenate -> H2O + CO2 + Phenylpyruvate | cytosol | 4.2.1.51, 4.2.1.91 | - | -
rxn01268: Prephenate:NAD+ oxidoreductase(decarboxylating) | NAD + Prephenate -> NADH + CO2 + p-hydroxyphenylpyruvate | cytosol | 1.3.1.12, 1.3.1.43, 1.3.1.52 | - | -